Acetyl-CoA biosynthesis in Parastagonospora nodorum SN15

Class: Metabolic intermediate biosynthesis. Proteins placed by automatic annotation (unreviewed entries).

Sub-pathway: acetyl-CoA from acetate
Step 1 of 2: acetate kinase (EC 2.7.2.1). Genes: JI435_138770 (A0A7U2FEX7)
  acetate + ATP = acetyl phosphate + ADP [RHEA:11352]
